Mitotic Metaphase and Anaphase

Organism: Canis familiaris
Source: Reactome R-CFA-2555396

Inferred computationally, by protein orthology, from the curated human pathway; names of forms and residue numbers follow that pathway's proteins.

Parent pathway: M Phase
Sub-pathways:
- Mitotic Metaphase/Anaphase Transition (followed by: Mitotic Anaphase)
- Mitotic Anaphase

Members (sub-pathways included) (202): A0A8I3MHE3, A0A8I3NMS6, A0A8I3NUE4, A0A8I3P6M7, A0A8I3PFZ3, A0A8I3PJW0, A0A8I3Q4U6, A0A8I3RQM8, ADRM1, AFMID, AHCTF1, ANAPC1, ANAPC10, ANAPC11, ANAPC15, ANAPC16, ANAPC4, ANAPC5, ANAPC7, ANKLE2, AURKB, BANF1, BUB1, BUB1B, BUB3, CC2D1B, CCNB1, CCNB2, CDC16, CDC20, CDC26, CDC27, CDCA5, CDCA8, CDK1, CENPA, CENPC, CENPE, CENPF, CENPH, CENPI, CENPK, CENPL, CENPM, CENPN, CENPO, CENPP, CENPQ, CENPS, CENPT, CENPU, CHADL, CHMP2A, CHMP2B, CHMP3, CHMP4A, CHMP4B, CHMP4C, CHMP7, CKAP5, CLASP1, CLASP2, CLIP1, DSN1, DYNC1H1, DYNC1I1, DYNC1I2, DYNC1LI1, DYNC1LI2, DYNLL1, DYNLL2, EMD, ERCC6L, ESPL1, FBXO5, GFRA3, HDAC8, INCENP, IST1, ITGB3BP, KIF18A, KIF2B, KIF2C, KNL1, KNTC1, LBR, LMNA, LMNB1, LOC100686569, LOC119866377, LOC119867725, LOC119876769, LOC608051, MAD1L1, MAD2L1, MAPRE1, MIS12, NDC1, NDC80, NDE1, NDEL1, NSL1, NUDC, NUF2, NUP107, NUP133, NUP155, NUP160, NUP188, NUP205, NUP35, NUP37, NUP43, NUP85, NUP93, NUP98, PAFAH1B1, PDS5A, PDS5B, PEX26, PLK1, POM121C, PPP1CC, PPP2CA, PPP2CB, PPP2R1A, PPP2R1B, PPP2R2A, PPP2R5A, PPP2R5B, PPP2R5C, PPP2R5D, PPP2R5E, PSMA1, PSMA2, PSMA3, PSMA4, PSMA5, PSMA7, PSMB1, PSMB2, PSMB3, PSMB5, PSMB6, PSMB7, PSMC1, PSMC2, PSMC3, PSMC4, PSMC5, PSMC6, PSMD1, PSMD11, PSMD12, PSMD13, PSMD2, PSMD3, PSMD6, PSMD7, PSMD8, PTTG1, RAD21, RAN, RANBP2, RBM39, RCC1, RCC2, RPS27A, SEC13, SGO1, SGO2, SIRT2, SKA1, SKA2, SMC1A, SPAST, SPC24, SPC25, SPDL1, STAG1, STAG2, TAOK1, TMEM210, TUBA1C, TUBA4A, TUBAL3, TUBB1, TUBB3, TUBB4A, TUBB6, UBA52, UBE2C, UBE2E1, UBE2S, VPS4A, VRK1, VRK2, WAPL, XPO1, ZW10, ZWILCH, ZWINT